Benzoate degradation - Pyrobaculum aerophilum
KEGG pathway pai00362
Organism: Pyrobaculum aerophilum (Prokaryotes > Archaea > Thermoproteota > Pyrobaculum)
Derived from the reference map by orthology, which does not show that the pathway is active here.
Class: Metabolism > Xenobiotics biodegradation and metabolism

Reactions
* Catechol => 2-Hydroxymuconate semialdehyde. Catechol + Oxygen <=> 2-Hydroxymuconate semialdehyde (R00816, EC 1.13.11.2). Catalysed by catechol 2,3-dioxygenase: PAE2685.
* 3-Oxoadipyl-CoA => Succinyl-CoA + Acetyl-CoA. Succinyl-CoA + Acetyl-CoA <=> CoA + 3-Oxoadipyl-CoA (R00829, EC 2.3.1.16). Catalysed by acetyl-CoA acyltransferase: PAE3656.
* 3-Oxopimeloyl-CoA => Glutaryl-CoA. 3-Oxopimeloyl-CoA + CoA <=> Glutaryl-CoA + Acetyl-CoA (R05586, EC 2.3.1.16). Catalysed by acetyl-CoA acyltransferase: PAE3656.
* Acetoacetyl-CoA => Acetyl-CoA. 2 Acetyl-CoA <=> CoA + Acetoacetyl-CoA (R00238, EC 2.3.1.16, 2.3.1.9). Catalysed by acetyl-CoA C-acetyltransferase: PAE1220, PAE1377, PAE2183, PAE2471, PAE2486, PAE2488; acetyl-CoA acyltransferase: PAE3656.
* 3-Sulfocatechol => 2-Hydroxymuconate. 3-Sulfocatechol + Oxygen + H2O <=> 2-Hydroxymuconate + Sulfite (R07795, EC 1.13.11.2). Catalysed by catechol 2,3-dioxygenase: PAE2685.
